Path2Models BMID000000142685: Purine metabolism
Organism: Exiguobacterium antarcticum (strain B7)
78 reactions and 59 genes.
The model assigns no subsystems; reactions are grouped by the KEGG pathway of their KEGG reaction, so a group may be only a fragment of its pathway. Arrows are two-way because the pipeline did not curate directions.

1. ATP:pyruvate 2-O-phosphotransferase, EC 2.7.1.40
   pyruvate + ATP <=> H(+) + ADP + phosphoenolpyruvate  (intracellular)
   Genes: Eab7_2057 or Eab7_1647

2. GTP:pyruvate 2-O-phosphotransferase, EC 2.7.1.40
   H(+) + pyruvate + GTP <=> H(+) + GDP(2-) + phosphoenolpyruvate  (intracellular)
   Genes: Eab7_2057 or Eab7_1647

3. 2'-Deoxyguanosine 5'-diphosphate:oxidized-thioredoxin 2'-oxidoreductase, EC 1.17.4.1
   thioredoxin + GDP(2-) <=> thioredoxin disulfide + H2O + dGDP  (intracellular)
   Genes: Eab7_2138 or Eab7_2140

4. ATP:dGMP phosphotransferase, EC 2.7.4.12, 2.7.4.8
   dGDP + ADP <=> ATP + dGMP(2-)  (intracellular)
   Genes: Eab7_1508 or Eab7_1780

5. 2'-Deoxyguanosine 5'-monophosphate phosphohydrolase, EC 3.1.3.2, 3.1.3.31, 3.1.3.5, 3.1.3.6, 3.6.1.11
   H2O + dGMP(2-) <=> 2'-deoxyguanosine + phosphate  (intracellular)
   Genes: Eab7_2432 or Eab7_0016

6. Deoxyguanosine:orthophosphate ribosyltransferase, EC 2.4.2.1, 2.4.2.4
   guanine + 2-deoxy-alpha-D-ribose 1-phosphate(2-) <=> 2'-deoxyguanosine + phosphate  (intracellular)
   Genes: Eab7_0564 or Eab7_0975

7. ATP:deoxyguanosine 5'-phosphotransferase, EC 2.7.1.113, 2.7.1.74
   H(+) + dGMP(2-) + ADP <=> ATP + 2'-deoxyguanosine  (intracellular)
   Genes: Eab7_0017 or Eab7_0016 or Eab7_2432

8. 2'-Deoxyguanosine 5'-triphosphate diphosphohydrolase, EC 3.5.4.25, 3.6.1.-, 3.6.1.19, 3.6.1.23, 3.6.1.55, 3.6.1.56
   H2O + dGTP(3-) <=> H(+) + diphosphate(3-) + dGMP(2-)  (intracellular)
   Genes: Eab7_1998

9. 5-phosphoribosylamine:diphosphate phospho-alpha-D-ribosyltransferase (glutamate-amidating), EC 2.4.2.14
   H2O + L-glutamine zwitterion + 5-phosphoribosyl diphosphate <=> diphosphate(3-) + 5-phosphonato-D-ribosylaminium(1-) + L-glutamate  (intracellular)
   Genes: Eab7_0430

10. Xanthosine-5'-phosphate:L-glutamine amido-ligase (AMP-forming), EC 6.3.4.1, 6.3.5.2
   H2O + 5'-xanthylate(2-) + ATP + L-glutamine zwitterion <=> 2 H(+) + diphosphate(3-) + GMP(3-) + AMP + L-glutamate  (intracellular)
   Genes: Eab7_0415

11. 5'-Phosphoribosylformylglycinamide:L-glutamine amido-ligase (ADP-forming), EC 6.3.5.3
   H2O + ATP + L-glutamine zwitterion + N(2)-formyl-N(1)-(5-phospho-D-ribosyl)glycinamide(2-) <=> H(+) + 2-(Formamido)-N1-(5-prime-phosphoribosyl)acetamidine + ADP + L-glutamate + phosphate  (intracellular)
   Genes: Eab7_0427 or Eab7_0428 or Eab7_0429

12. 2-(Formamido)-N1-(5-phosphoribosyl)acetamidine cyclo-ligase (ADP-forming), EC 6.3.3.1
   H(+) + ATP + 2-(Formamido)-N1-(5-prime-phosphoribosyl)acetamidine <=> H(+) + 5-amino-1-(5-phosphonato-D-ribosyl)imidazol-3-ium + ADP + phosphate  (intracellular)
   Genes: Eab7_0431

13. 5-amino-1-(5-phospho-D-ribosyl)imidazole:carbon-dioxide ligase (ADP-forming), EC 6.3.4.18
   2 H(+) + 5-carboxylatoamino-1-(5-O-phosphonato-D-ribosyl)imidazole(3-) + ADP + phosphate <=> ATP + 5-amino-1-(5-phosphonato-D-ribosyl)imidazol-3-ium + bicarbonate  (intracellular)
   Genes: Eab7_0424

14. inosine-5'-phosphate:NADP+ oxidoreductase (aminating), EC 1.6.6.8, 1.7.1.7
   2 H(+) + GMP(3-) + NADPH <=> IMP(2-) + NH4(+) + NADP(+)  (intracellular)
   Genes: Eab7_1542

15. IMP:L-aspartate ligase (GDP-forming), EC 6.3.4.4
   H(+) + IMP(2-) + L-aspartate(1-) + GTP <=> 2 H(+) + GDP(2-) + N(6)-(1,2-dicarboxylatoethyl)-AMP(4-) + phosphate  (intracellular)
   Genes: Eab7_2836

16. N6-(1,2-dicarboxyethyl)AMP AMP-lyase (fumarate-forming), EC 4.3.2.2
   AMP + fumarate(2-) <=> N(6)-(1,2-dicarboxylatoethyl)-AMP(4-)  (intracellular)
   Genes: Eab7_0425

17. ATP:GMP phosphotransferase, EC 2.7.4.8
   H(+) + GMP(3-) + ATP <=> GDP(2-) + ADP  (intracellular)
   Genes: Eab7_1508 or Eab7_1780

18. polyribonucleotide:phosphate guanylyltransferase, EC 2.7.7.8
   A 3'-phosphopolynucleotide + phosphate <=> GDP(2-) + A 3'-phosphopolynucleotide  (intracellular)
   Genes: Eab7_1683

19. polyribonucleotide:phosphate adenylyltransferase, EC 2.7.7.8
   A 3'-phosphopolynucleotide + phosphate <=> A 3'-phosphopolynucleotide + ADP  (intracellular)
   Genes: Eab7_1683

20. ATP:polynucleotide adenylyltransferase, EC 2.7.7.19, 2.7.7.48, 2.7.7.6
   ATP + A 3'-phosphopolynucleotide <=> diphosphate(3-) + A 3'-phosphopolynucleotide  (intracellular)
   Genes: Eab7_0090 or Eab7_0091 or Eab7_0124 or Eab7_1779 or Eab7_2544

21. GTP:RNA guanylyltransferase (DNA-directed), EC 2.7.7.48, 2.7.7.6
   A 3'-phosphopolynucleotide + GTP <=> diphosphate(3-) + A 3'-phosphopolynucleotide  (intracellular)
   Genes: Eab7_0090 or Eab7_0091 or Eab7_0124 or Eab7_1779 or Eab7_2544

22. Deoxyadenosine 5'-triphosphate:DNA deoxynucleotidyltransferase (DNA-directed), EC 2.7.7.7
   diphosphate(3-) + DNA <=> dATP + DNA  (intracellular)
   Genes: Eab7_0002 or Eab7_0019 or Eab7_0027 or Eab7_0746 or Eab7_1693 or Eab7_2048 or Eab7_2062 or Eab7_2657

23. 2'-Deoxyadenosine 5'-triphosphate:oxydized-thioredoxin 2'-oxidoreductase, EC 1.17.4.2
   thioredoxin + ATP <=> thioredoxin disulfide + H2O + dATP  (intracellular)
   Genes: Eab7_1022

24. ATP:dADP phosphotransferase, EC 2.7.4.6
   ATP + dADP <=> dATP + ADP  (intracellular)
   Genes: Eab7_1647 or Eab7_2057

25. dATP:pyruvate 2-O-phosphotransferase, EC 2.7.1.40
   pyruvate + dATP <=> H(+) + dADP + phosphoenolpyruvate  (intracellular)
   Genes: Eab7_2057 or Eab7_1647

26. 2'-Deoxyadenosine 5'-diphosphate:oxidized-thioredoxin 2'-oxidoreductase, EC 1.17.4.1
   thioredoxin + ADP <=> thioredoxin disulfide + H2O + dADP  (intracellular)
   Genes: Eab7_2138 or Eab7_2140

27. ATP:dAMP phosphotransferase, EC 2.7.4.11, 2.7.4.3
   dADP + ADP <=> ATP + dAMP  (intracellular)
   Genes: Eab7_0119

28. 2'-Deoxyadenosine 5'-monophosphate phosphohydrolase, EC 3.1.3.5
   H2O + dAMP <=> 2'-deoxyadenosine + phosphate  (intracellular)
   Genes: Eab7_2432 or Eab7_0016

29. ATP:deoxyadenosine 5'-phosphotransferase, EC 2.7.1.74, 2.7.1.76
   H(+) + dAMP + ADP <=> ATP + 2'-deoxyadenosine  (intracellular)
   Genes: Eab7_0016 or Eab7_2432

30. Deoxyadenosine:orthophosphate ribosyltransferase, EC 2.4.2.1, 2.4.2.4
   adenine + 2-deoxy-alpha-D-ribose 1-phosphate(2-) <=> 2'-deoxyadenosine + phosphate  (intracellular)
   Genes: Eab7_0564 or Eab7_0975

31. 2'-Deoxyguanosine 5'-triphosphate:oxydized-thioredoxin 2'-oxidoreductase, EC 1.17.4.2
   thioredoxin + GTP <=> thioredoxin disulfide + H2O + dGTP(3-)  (intracellular)
   Genes: Eab7_1022

32. ATP:dGDP phosphotransferase, EC 2.7.4.6
   H(+) + ATP + dGDP <=> dGTP(3-) + ADP  (intracellular)
   Genes: Eab7_1647 or Eab7_2057

33. Deoxyguanosine 5'-triphosphate:DNA deoxynucleotidyltransferase (DNA-directed), EC 2.7.7.7
   diphosphate(3-) + DNA <=> dGTP(3-) + DNA  (intracellular)
   Genes: Eab7_0002 or Eab7_0019 or Eab7_0027 or Eab7_0746 or Eab7_1693 or Eab7_2048 or Eab7_2062 or Eab7_2657

34. dGTP:pyruvate 2-O-phosphotransferase, EC 2.7.1.40
   pyruvate + dGTP(3-) <=> H(+) + dGDP + phosphoenolpyruvate  (intracellular)
   Genes: Eab7_2057 or Eab7_1647

35. AMP:diphosphate phospho-D-ribosyltransferase, EC 2.4.2.7, 2.4.2.8
   adenine + 5-phosphoribosyl diphosphate <=> diphosphate(3-) + AMP  (intracellular)
   Genes: Eab7_1937

36. Xanthosine-5'-phosphate:ammonia ligase (AMP-forming), EC 6.3.4.1, 6.3.5.2
   2 H(+) + diphosphate(3-) + GMP(3-) + AMP <=> NH4(+) + 5'-xanthylate(2-) + ATP  (intracellular)
   Genes: Eab7_0415

37. Adenine aminohydrolase, EC 3.5.4.2
   H(+) + adenine + H2O <=> NH4(+) + hypoxanthine  (intracellular)
   Genes: Eab7_0435 or Eab7_0475

38. Deoxyinosine:orthophosphate ribosyltransferase, EC 2.4.2.1, 2.4.2.4
   hypoxanthine + 2-deoxy-alpha-D-ribose 1-phosphate(2-) <=> phosphate + 2'-deoxyinosine  (intracellular)
   Genes: Eab7_0564 or Eab7_0975

39. IMP:diphosphate phospho-D-ribosyltransferase, EC 2.4.2.8
   hypoxanthine + 5-phosphoribosyl diphosphate <=> diphosphate(3-) + IMP(2-)  (intracellular)
   Genes: Eab7_0052 or Eab7_0864

40. Inosine 5'-monophosphate phosphohydrolase, EC 3.1.3.1, 3.1.3.31, 3.1.3.5
   inosine + phosphate <=> IMP(2-) + H2O  (intracellular)
   Genes: Eab7_2432

41. IMP:NAD+ oxidoreductase, EC 1.1.1.205
   H(+) + NADH(2-) + 5'-xanthylate(2-) <=> IMP(2-) + H2O + NAD(+)  (intracellular)
   Genes: Eab7_0009

42. Inosine 5'-triphosphate pyrophosphohydrolase, EC 3.6.1.-, 3.6.1.19, 3.6.1.8
   H2O + ITP(3-) <=> H(+) + diphosphate(3-) + IMP(2-)  (intracellular)
   Genes: Eab7_1998

43. IMP 1,2-hydrolase (decyclizing), EC 2.1.2.3, 3.5.4.10
   IMP(2-) + H2O <=> 5-formamido-1-(5-phospho-D-ribosyl)imidazole-4-carboxamide(2-)  (intracellular)
   Genes: Eab7_0433

44. 10-Formyltetrahydrofolate:5'-phosphoribosyl-5-amino-4-imidazolecarboxamide formyltransferase, EC 2.1.2.3
   10-formyltetrahydrofolate(2-) + 5-amino-1-(5-phospho-D-ribosyl)imidazole-4-carboxamide(2-) <=> 5-formamido-1-(5-phospho-D-ribosyl)imidazole-4-carboxamide(2-) + (6S)-5,6,7,8-tetrahydrofolate  (intracellular)
   Genes: Eab7_0433 or Eab7_0432 or Eab7_0553

45. 5-formaminoimidazole-4-carboxamide-1-beta-D-ribofuranosyl 5'-monophosphate synthetase, EC 6.3.4.-
   ATP + 5-amino-1-(5-phospho-D-ribosyl)imidazole-4-carboxamide(2-) + formate <=> 5-formamido-1-(5-phospho-D-ribosyl)imidazole-4-carboxamide(2-) + ADP + phosphate  (intracellular)
   Genes: Eab7_0433

46. 10-Formyltetrahydrofolate:5'-phosphoribosylglycinamide formyltransferase, EC 2.1.2.2
   H(+) + N(2)-formyl-N(1)-(5-phospho-D-ribosyl)glycinamide(2-) + (6S)-5,6,7,8-tetrahydrofolate <=> 10-formyltetrahydrofolate(2-) + N(1)-(5-phospho-D-ribosyl)glycinamide(1-)  (intracellular)
   Genes: Eab7_0432 or Eab7_0433 or Eab7_0553

47. 5-Phospho-D-ribosylamine:glycine ligase (ADP-forming), EC 6.3.4.13
   H(+) + N(1)-(5-phospho-D-ribosyl)glycinamide(1-) + ADP + phosphate <=> glycine + ATP + 5-phosphonato-D-ribosylaminium(1-)  (intracellular)
   Genes: Eab7_0434

48. 5'-Inosinate phosphoribohydrolase, EC 3.2.2.12
   hypoxanthine + D-ribose 5-phosphate <=> IMP(2-) + H2O  (intracellular)
   Genes: Eab7_0052 or Eab7_0864

49. XMP:pyrophosphate phosphoribosyltransferase, EC 2.4.2.22, 2.4.2.8
   9H-xanthine + 5-phosphoribosyl diphosphate <=> diphosphate(3-) + 5'-xanthylate(2-)  (intracellular)
   Genes: Eab7_0052 or Eab7_0864 or Eab7_0207

50. GMP:diphosphate 5-phospho-alpha-D-ribosyltransferase, EC 2.4.2.22, 2.4.2.7, 2.4.2.8
   guanine + 5-phosphoribosyl diphosphate <=> diphosphate(3-) + GMP(3-)  (intracellular)
   Genes: Eab7_0052 or Eab7_0864 or Eab7_0207 or Eab7_1937

51. Guanosine 5'-monophosphate phosphohydrolase, EC 3.1.3.1, 3.1.3.2, 3.1.3.25, 3.1.3.31, 3.1.3.5, 3.1.3.6, 3.6.1.11
   guanosine + phosphate <=> GMP(3-) + H2O  (intracellular)
   Genes: Eab7_2432

52. GTP diphosphohydrolase (diphosphate-forming), EC 3.5.4.25, 3.6.1.19, 3.6.1.55, 3.6.1.8, 3.6.1.9
   H2O + GTP <=> H(+) + diphosphate(3-) + GMP(3-)  (intracellular)
   Genes: Eab7_1998

53. XTP pyrophosphohydrolase, EC 3.6.1.-, 3.6.1.19
   H(+) + diphosphate(3-) + 5'-xanthylate(2-) <=> XTP(3-) + H2O  (intracellular)
   Genes: Eab7_1998

54. 2'-Deoxyinosine-5'-triphosphate pyrophosphohydrolase, EC 3.6.1.-, 3.6.1.19
   dITP + H2O <=> H(+) + diphosphate(3-) + dIMP  (intracellular)
   Genes: Eab7_1998

55. 1-(5'-Phosphoribosyl)-5-amino-4-imidazolecarboxamide:pyrophosphate phosphoribosyltransferase, EC 2.4.2.7
   5-phosphoribosyl diphosphate + 5-amino-4-imidazolecarboxyamide <=> diphosphate(3-) + 5-amino-1-(5-phospho-D-ribosyl)imidazole-4-carboxamide(2-)  (intracellular)
   Genes: Eab7_1937

56. 1-(5'-Phosphoribosyl)-5-amino-4-(N-succinocarboxamide)-imidazole AMP-lyase, EC 4.3.2.2
   (2S)-2-[5-amino-1-(5-O-phosphonato-beta-D-ribosyl)imidazole-4-carboxamido]succinate <=> 5-amino-1-(5-phospho-D-ribosyl)imidazole-4-carboxamide(2-) + fumarate(2-)  (intracellular)
   Genes: Eab7_0425

57. Xanthosine 5'-phosphate phosphohydrolase, EC 3.1.3.5
   H2O + 5'-xanthylate(2-) <=> xanthosine + phosphate  (intracellular)
   Genes: Eab7_2432

58. Xanthosine:orthophosphate ribosyltransferase, EC 2.4.2.-, 2.4.2.1
   9H-xanthine + alpha-D-ribose 1-phosphate(2-) <=> xanthosine + phosphate  (intracellular)
   Genes: Eab7_0564 or Eab7_0975

59. inosine:phosphate alpha-D-ribosyltransferase, EC 2.4.2.1, 2.4.2.15, 2.4.2.44
   hypoxanthine + alpha-D-ribose 1-phosphate(2-) <=> inosine + phosphate  (intracellular)
   Genes: Eab7_0564 or Eab7_0975

60. ATP:GDP phosphotransferase, EC 2.7.4.6, 2.7.4.8
   H(+) + GTP + ADP <=> ATP + GDP(2-)  (intracellular)
   Genes: Eab7_1647 or Eab7_2057

61. ATP:D-ribose-5-phosphate diphosphotransferase, EC 2.7.6.1
   H(+) + AMP + 5-phosphoribosyl diphosphate <=> ATP + D-ribose 5-phosphate  (intracellular)
   Genes: Eab7_0043

62. D-Ribose 1,5-phosphomutase, EC 5.4.2.2, 5.4.2.7
   alpha-D-ribose 1-phosphate(2-) <=> D-ribose 5-phosphate  (intracellular)
   Genes: Eab7_0974 or Eab7_0647

63. ADP-ribose ribophosphohydrolase, EC 3.6.1.-, 3.6.1.13, 3.6.1.21, 3.6.1.53
   H2O + ADP-D-ribose <=> 2 H(+) + AMP + D-ribose 5-phosphate  (intracellular)
   Genes: Eab7_0971

64. 1-(5-Phosphoribosyl)-5-amino-4-carboxyimidazole:L-aspartate ligase (ADP-forming), EC 6.3.2.6
   H(+) + (2S)-2-[5-amino-1-(5-O-phosphonato-beta-D-ribosyl)imidazole-4-carboxamido]succinate + ADP + phosphate <=> ATP + L-aspartate(1-) + 5-amino-1-(5-phosphonato-D-ribosyl)imidazole-4-carboxylate  (intracellular)
   Genes: Eab7_0426

65. 5-carboxyamino-1-(5-phospho-D-ribosyl)imidazole carboxymutase, EC 5.4.99.18
   5-amino-1-(5-phosphonato-D-ribosyl)imidazole-4-carboxylate <=> 5-carboxylatoamino-1-(5-O-phosphonato-D-ribosyl)imidazole(3-)  (intracellular)
   Genes: Eab7_0423

66. ATP:ADP phosphatransferase, EC 2.4.2.12, 2.7.4.6, 3.6.4.10
   ATP + ADP <=> ATP + ADP  (intracellular)
   Genes: Eab7_1647 or Eab7_2057

67. ATP:AMP phosphotransferase, EC 2.7.4.3
   AMP + ATP <=> 2 ADP  (intracellular)
   Genes: Eab7_0119

68. ATP:IDP phosphotransferase, EC 2.7.4.6
   H(+) + ATP + IDP <=> ITP(3-) + ADP  (intracellular)
   Genes: Eab7_1647

69. guanosine 3'-diphosphate 5'-triphosphate 5'-phosphohydrolase, EC 3.6.1.11, 3.6.1.40
   2 H(+) + guanosine 3',5'-bis(diphosphate) + phosphate <=> H(+) + guanosine 3'-diphosphate 5'-triphosphate + H2O  (intracellular)
   Genes: Eab7_0818

70. ATP:GTP 3'-diphosphotransferase, EC 2.7.6.5
   H(+) + AMP + guanosine 3'-diphosphate 5'-triphosphate <=> ATP + GTP  (intracellular)
   Genes: Eab7_1889 or Eab7_1936

71. 2',3'-Cyclic GMP 3'-nucleotidohydrolase, EC 3.1.4.16
   H2O + 2',3'-cyclic GMP <=> H(+) + 3'-GMP  (intracellular)
   Genes: Eab7_1186

72. 2',3'-Cyclic AMP 3'-nucleotidohydrolase, EC 3.1.4.16
   H2O + 2',3'-cyclic AMP <=> H(+) + 3'-AMP  (intracellular)
   Genes: Eab7_1186

73. ATP:dIDP phosphotransferase, EC 2.7.4.6
   dIDP + ATP <=> dITP + ADP  (intracellular)
   Genes: Eab7_1647

74. ATP:adenosine 5'-phosphotransferase, EC 2.7.1.20, 2.7.1.74
   H(+) + AMP + ADP <=> adenosine + ATP  (intracellular)
   Genes: Eab7_0016 or Eab7_2432

75. Adenosine 5'-monophosphate phosphohydrolase, EC 3.1.3.1, 3.1.3.2, 3.1.3.31, 3.1.3.5, 3.1.3.6, 3.6.1.11, 3.6.1.5, 3.6.1.9
   adenosine + phosphate <=> AMP + H2O  (intracellular)
   Genes: Eab7_2432 or Eab7_0016

76. Adenosine:phosphate alpha-D-ribosyltransferase, EC 2.4.2.1, 2.4.2.28
   adenosine + phosphate <=> adenine + alpha-D-ribose 1-phosphate(2-)  (intracellular)
   Genes: Eab7_0564 or Eab7_0975

77. Adenosine ribohydrolase, EC 3.2.2.1, 3.2.2.7, 3.2.2.8
   H2O + adenosine <=> adenine + beta-D-ribose  (intracellular)
   Genes: Eab7_0564 or Eab7_0975

78. guanosine:phosphate alpha-D-ribosyltransferase, EC 2.4.2.1, 2.4.2.15
   guanine + alpha-D-ribose 1-phosphate(2-) <=> guanosine + phosphate  (intracellular)
   Genes: Eab7_0564 or Eab7_0975